A KEGG organism pathway
Organism: Sinocyclocheilus anshuiensis (Eukaryotes > Animals > Fishes > Cypriniformes)
The steps and any description are KEGG's general ones. This genome's genes are matched to them by orthology.

Genes
  107663703: dipeptidyl peptidase 4-like [K01278; EC 3.4.14.5]
  107674761: prolyl endopeptidase FAP-like [K01278; EC 3.4.14.5]
  107677917: dipeptidyl peptidase 4-like isoform X1 [K01278; EC 3.4.14.5]
  107704406: dipeptidyl peptidase 4-like [K01278; EC 3.4.14.5]
  107677280: epidermal growth factor receptor-like [K04361; EC 2.7.10.1]
  107681784: epidermal growth factor receptor-like isoform X1 [K04361; EC 2.7.10.1]
  107690979: melanoma receptor tyrosine-protein kinase-like [K04361; EC 2.7.10.1]
  107691124: epidermal growth factor receptor-like isoform X1 [K04361; EC 2.7.10.1]
  107653273: LOW QUALITY PROTEIN: putative claudin-24 [K06087]
  cldn19 (107654384): claudin-19 isoform X1 [K06087]
  107654447: claudin-19-like isoform X1 [K06087]
  107654683: claudin-4-like [K06087]
  cldng (107654796): claudin-like protein ZF-A9 isoform X1 [K06087]
  107655355: claudin-1-like isoform X1 [K06087]
  107658446: claudin-4-like [K06087]
  107658567: claudin-5-like [K06087]
  107659013: claudin-34-like [K06087]
  107659043: putative claudin-24 [K06087]
  107659712: claudin-7-A-like [K06087]
  cldn10a (107659956): claudin-10-like [K06087]
  107661166: putative claudin-24 [K06087]
  107661843: claudin-4-like [K06087]
  cldn1 (107662533): claudin-1-like [K06087]
  107663452: claudin-23-like [K06087]
  cldn23.2 (107663454): claudin-23-like [K06087]
  cldn11 (107663628): claudin-11 [K06087]
  107667276: claudin-23-like [K06087]
  107667734: claudin-7-A [K06087]
  107668741: putative claudin-24 [K06087]
  107669311: claudin-like protein ZF-A89 [K06087]
  107669323: claudin-4-like [K06087]
  107669334: claudin-4-like [K06087]
  107669380: claudin-3-like [K06087]
  107669381: claudin-3-like [K06087]
  107669399: claudin-4-like [K06087]
  107669404: claudin-like protein ZF-A89 [K06087]
  107669407: claudin-4-like [K06087]
  107669883: claudin-8-like [K06087]
  107669885: claudin-8-like [K06087]
  107669890: claudin-8-like [K06087]
  107670094: claudin-8-like [K06087]
  107670101: claudin-8-like [K06087]
  107670109: claudin-19-like [K06087]
  107670648: claudin-10-like [K06087]
  107670653: claudin-10-like [K06087]
  107670982: claudin-9-like [K06087]
  107673780: claudin-4-like [K06087]
  107674149: claudin-4-like isoform X1 [K06087]
  107675184: claudin-14-like [K06087]
  107675320: claudin-20-like [K06087]
  107676017: claudin-7-B-like isoform X1 [K06087]
  107678043: claudin-7-B [K06087]
  107678163: claudin-10-like [K06087]
  cldn20 (107678665): claudin-20-like [K06087]
  107679668: claudin-20-like [K06087]
  107679670: claudin-20-like [K06087]
  107680073: claudin-4-like [K06087]
  107680074: claudin-4-like [K06087]
  107680075: claudin-4-like [K06087]
  107680076: claudin-3-like [K06087]
  107680077: claudin-4-like [K06087]
  107680082: claudin-9-like [K06087]
  107680085: claudin-4-like [K06087]
  107680108: claudin-20-like [K06087]
  107680222: claudin-11-like [K06087]
  107683556: claudin-15-like [K06087]
  cldn15b (107684388): claudin-15-like [K06087]
  107685446: claudin-11-like [K06087]
  107686255: LOW QUALITY PROTEIN: claudin-12-like [K06087]
  107688372: claudin-4-like [K06087]
  107688543: claudin-11-like [K06087]
  107689589: claudin-19-like [K06087]
  107689969: claudin-5-like [K06087]
  107691622: claudin-like protein ZF-A9 [K06087]
  107691697: claudin-18-like [K06087]
  107692425: claudin-34-like [K06087]
  107692437: putative claudin-24 [K06087]
  107693705: claudin-18-like [K06087]
  cldn15la (107695160): claudin-15-like [K06087]
  107697356: claudin-14-like [K06087]
  107698218: claudin-9-like [K06087]
  107698965: claudin-1-like [K06087]
  107699651: claudin-4-like [K06087]
  cldn30 (107699986): claudin-4-like [K06087]
  cldn28 (107699988): claudin-4-like [K06087]
  107699989: claudin-like protein ZF-A89 [K06087]
  107699990: claudin-4-like [K06087]
  cldn3d (107699991): claudin-3-like [K06087]
  107699992: claudin-3-like [K06087]
  cldnd (107700036): claudin-like protein ZF-A89 [K06087]
  107700037: claudin-4-like [K06087]
  107702050: claudin-15-like [K06087]
  107702275: claudin-34-like [K06087]
  107703110: putative claudin-24 [K06087]
  107703765: claudin-9-like [K06087]
  107703956: claudin-4-like [K06087]
  107703960: claudin-4-like [K06087]
  107703961: claudin-4-like [K06087]
  107703962: claudin-4-like [K06087]
  107703963: claudin-9-like [K06087]
  107703964: claudin-4-like [K06087]
  107703966: claudin-3-like [K06087]
  107703975: claudin-4-like [K06087]
  107703976: claudin-4-like [K06087]
  107703977: claudin-like protein ZF-A89 [K06087]
  107665009: occludin-like [K06088]
  oclna (107665794): occludin-like [K06088]
  107672774: occludin-like [K06088]
  107673430: occludin-like isoform X1 [K06088]
  107680250: occludin-like [K06088]
  107688535: occludin-like [K06088]
  107699027: occludin-like [K06088]
  107704142: occludin-like [K06088]
  hspg2 (107668553): basement membrane-specific heparan sulfate proteoglycan core protein-like isoform X1 [K06255]
  107695829: basement membrane-specific heparan sulfate proteoglycan core protein-like [K06255]
  107656430: CD9 antigen-like isoform X1 [K06460]
  cd9r (107656948): CD9 antigen-like isoform X1 [K06460]
  cd9b (107658922): CD9 antigen-like isoform X1 [K06460]
  107662888: CD9 antigen-like [K06460]
  107673514: CD9 antigen-like [K06460]
  cd9a (107686554): CD9 antigen-like isoform X1 [K06460]
  107696969: CD9 antigen-like [K06460]
  107698060: tetraspanin-2-like [K06460]
  107698068: CD9 antigen-like [K06460]
  107671882: CD63 antigen-like [K06497]
  107701749: CD63 antigen-like [K06497]
  107663969: CD81 antigen-like isoform X1 [K06508]
  107690398: CD81 antigen-like [K06508]
  107691158: CD81 antigen-like [K06508]
  107700472: CD81 protein-like [K06508]
  lamp1a (107654559): lysosome-associated membrane glycoprotein 1 [K06528]
  107658136: lysosome-associated membrane glycoprotein 2-like isoform X1 [K06528]
  lamp2 (107664338): lysosome-associated membrane glycoprotein 2-like isoform X1 [K06528]
  107673715: lysosome-associated membrane glycoprotein 1-like [K06528]
  107694471: lysosome-associated membrane glycoprotein 1-like [K06528]
  107695490: lysosome-associated membrane glycoprotein 1-like [K06528]
  epcam (107678557): epithelial cell adhesion molecule isoform X1 [K06737]
  107699297: epithelial cell adhesion molecule-like [K06737]
  107675265: tumor susceptibility gene 101 protein-like [K12183]
  107675666: tumor susceptibility gene 101 protein-like [K12183]
  107695371: tumor susceptibility gene 101 protein-like [K12183]
  107696632: tumor susceptibility gene 101 protein-like [K12183]
  chmp4ba (107666153): charged multivesicular body protein 4b [K12194]
  107685807: charged multivesicular body protein 4b-like [K12194]
  107702881: charged multivesicular body protein 4c-like isoform X1 [K12194]
  107653644: vacuolar protein sorting-associated protein 4B-like [K12196]
  107667672: LOW QUALITY PROTEIN: vacuolar protein sorting-associated protein 4A-like [K12196]
  107671729: vacuolar protein sorting-associated protein 4B-like [K12196]
  107681797: vacuolar protein sorting-associated protein 4B isoform X1 [K12196]
  107695949: vacuolar protein sorting-associated protein 4A-like [K12196]
  107672547: charged multivesicular body protein 1b-like [K12197]
  107680401: charged multivesicular body protein 1b [K12197]
  chmp1a (107695432): charged multivesicular body protein 1a [K12197]
  107669307: programmed cell death 6-interacting protein-like isoform X1 [K12200]
  107696546: programmed cell death 6-interacting protein-like isoform X1 [K12200]
  107658701: low-density lipoprotein receptor-like [K12473]
  107658631: scavenger receptor class B member 1-like isoform X1 [K13885]
  scarb1 (107689579): scavenger receptor class B member 1 isoform X1 [K13885]
  107678414: charged multivesicular body protein 7-like isoform X1 [K15053]
  107698119: charged multivesicular body protein 7 [K15053]
  ist1 (107663007): vacuolar protein sorting-associated protein IST1 [K19476]
  ist1 (107685861): vacuolar protein sorting-associated protein IST1 [K19476]

Name of this pathway: Virion - Hepatitis viruses - Sinocyclocheilus anshuiensis
KEGG pathway sanh03272
Class: Genetic Information Processing > Information processing in viruses
